# Achn065561 targets (part 1 of 3)

Organism: Actinidia chinensis
Source: PlantRegMap
Method: promoter scan with the factor's binding motif, no further support

Genes with the motif in their promoter (7086):
Achn061621, Achn292671, Achn278681, Achn054111, Achn246241, Achn120241, Achn041791, Achn294491, Achn164431, Achn191031, Achn223391, Achn282411, Achn180401, Achn236651, Achn290631, Achn116711, Achn025011, Achn384371, Achn345551, Achn390121, Achn373161, Achn132271, Achn012561, Achn179541, Achn245011,
Achn002091, Achn225611, Achn220111, Achn009751, Achn154051, Achn069121, Achn163081, Achn296991, Achn284391, Achn389571, Achn348331, Achn159291, Achn329881, Achn169431, Achn174711, Achn354511, Achn170351, Achn088571, Achn129891, Achn080661, Achn039801, Achn255181, Achn151721, Achn084841, Achn073611,
Achn363221, Achn206301, Achn245531, Achn105781, Achn022981, Achn259801, Achn346351, Achn230541, Achn366171, Achn289791, Achn206931, Achn229971, Achn359461, Achn127391, Achn223161, Achn321151, Achn129541, Achn316281, Achn289531, Achn038951, Achn187011, Achn334361, Achn124811, Achn177411, Achn343371,
Achn202011, Achn300091, Achn218341, Achn280941, Achn237401, Achn374221, Achn111381, Achn106011, Achn003211, Achn121561, Achn075051, Achn025851, Achn229911, Achn019021, Achn310301, Achn372891, Achn087671, Achn326951, Achn012211, Achn291591, Achn055431, Achn152341, Achn331221, Achn147941, Achn335841,
Achn087061, Achn372521, Achn179571, Achn210561, Achn370691, Achn354331, Achn281411, Achn201771, Achn220691, Achn113991, Achn138551, Achn369831, Achn207381, Achn244981, Achn068091, Achn029421, Achn077561, Achn190021, Achn033551, Achn218811, Achn299821, Achn075431, Achn355061, Achn076301, Achn361561,
Achn345181, Achn007581, Achn334251, Achn317431, Achn199041, Achn180351, Achn261071, Achn384691, Achn278581, Achn323991, Achn198611, Achn364481, Achn144551, Achn020841, Achn311561, Achn213881, Achn263731, Achn257141, Achn077631, Achn092011, Achn322341, Achn336091, Achn086891, Achn369991, Achn098391,
Achn335641, Achn294211, Achn025091, Achn172591, Achn131181, Achn220221, Achn250111, Achn202251, Achn185111, Achn377311, Achn100921, Achn279871, Achn073741, Achn086331, Achn089111, Achn316331, Achn303301, Achn168101, Achn158001, Achn363231, Achn258871, Achn273841, Achn021761, Achn182051, Achn330651,
Achn238441, Achn133061, Achn229381, Achn303551, Achn154191, Achn023281, Achn231441, Achn268161, Achn261121, Achn186841, Achn067411, Achn043951, Achn202671, Achn035131, Achn266991, Achn143821, Achn135771, Achn068521, Achn096071, Achn060231, Achn062921, Achn001971, Achn018021, Achn333751, Achn251861,
Achn388771, Achn007131, Achn192561, Achn332441, Achn210881, Achn072451, Achn077641, Achn171331, Achn204241, Achn343621, Achn050181, Achn078331, Achn216031, Achn177461, Achn077501, Achn169681, Achn015061, Achn225411, Achn204131, Achn221421, Achn378171, Achn343721, Achn180311, Achn031721, Achn226641,
Achn349371, Achn040651, Achn017321, Achn094321, Achn325091, Achn227651, Achn389011, Achn064141, Achn172871, Achn211701, Achn302681, Achn042971, Achn351251, Achn073351, Achn000941, Achn135861, Achn144981, Achn353511, Achn247581, Achn390061, Achn161681, Achn064381, Achn375621, Achn123801, Achn211911,
Achn376751, Achn285761, Achn026471, Achn061751, Achn013391, Achn256671, Achn375251, Achn361091, Achn350441, Achn230221, Achn063461, Achn018971, Achn256681, Achn168341, Achn081451, Achn261981, Achn005771, Achn136351, Achn185711, Achn258321, Achn054241, Achn257741, Achn373851, Achn226871, Achn252811,
Achn113621, Achn246681, Achn098841, Achn331011, Achn242791, Achn309141, Achn358501, Achn134241, Achn325031, Achn362861, Achn282111, Achn031921, Achn003691, Achn246341, Achn070941, Achn323891, Achn086731, Achn197501, Achn078201, Achn072051, Achn200011, Achn077121, Achn292151, Achn299011, Achn065751,
Achn176431, Achn032011, Achn189281, Achn298211, Achn012991, Achn301791, Achn267311, Achn202021, Achn067081, Achn310361, Achn259631, Achn202591, Achn358641, Achn156411, Achn090421, Achn180001, Achn107701, Achn372111, Achn304251, Achn082151, Achn084871, Achn164561, Achn362911, Achn192331, Achn297861,
Achn193091, Achn204341, Achn284691, Achn018251, Achn096911, Achn168581, Achn205631, Achn387311, Achn077491, Achn346431, Achn319381, Achn364781, Achn066741, Achn200241, Achn244221, Achn068321, Achn249021, Achn152311, Achn028331, Achn186871, Achn017551, Achn080851, Achn364521, Achn390671, Achn157781,
Achn282951, Achn172201, Achn284961, Achn241781, Achn385101, Achn389771, Achn064891, Achn310741, Achn064091, Achn359591, Achn062881, Achn126721, Achn021141, Achn098141, Achn137991, Achn227421, Achn366881, Achn166991, Achn309311, Achn209321, Achn042171, Achn177841, Achn166371, Achn316341, Achn055971,
Achn331771, Achn307311, Achn118191, Achn042681, Achn164291, Achn388821, Achn017031, Achn295021, Achn042031, Achn176341, Achn186121, Achn285461, Achn343961, Achn295061, Achn152331, Achn279511, Achn224521, Achn347511, Achn329731, Achn065151, Achn312241, Achn280281, Achn247401, Achn193061, Achn233111,
Achn010691, Achn165191, Achn247511, Achn096601, Achn107321, Achn212201, Achn268531, Achn237101, Achn026851, Achn206761, Achn306291, Achn134311, Achn089511, Achn135471, Achn373751, Achn008331, Achn112661, Achn184601, Achn250711, Achn243081, Achn049271, Achn201331, Achn019741, Achn316971, Achn085291,
Achn032531, Achn304981, Achn333951, Achn315851, Achn209871, Achn200581, Achn148001, Achn196241, Achn026021, Achn148571, Achn264291, Achn241561, Achn227791, Achn126131, Achn186391, Achn031321, Achn362341, Achn137191, Achn134001, Achn294741, Achn337351, Achn070691, Achn033941, Achn258161, Achn287141,
Achn302461, Achn241201, Achn097701, Achn369501, Achn131351, Achn112121, Achn323281, Achn219791, Achn334141, Achn079931, Achn243471, Achn091231, Achn039371, Achn013141, Achn124341, Achn353871, Achn349311, Achn035011, Achn183561, Achn365451, Achn006321, Achn330801, Achn166661, Achn254461, Achn163121,
Achn235831, Achn077871, Achn031741, Achn256951, Achn307281, Achn345001, Achn239261, Achn178271, Achn166821, Achn267371, Achn079781, Achn328101, Achn259941, Achn358931, Achn119321, Achn159961, Achn247651, Achn326991, Achn358171, Achn001921, Achn010501, Achn373951, Achn213911, Achn139191, Achn002511,
Achn230961, Achn291631, Achn332221, Achn320611, Achn352951, Achn102091, Achn375801, Achn268731, Achn146271, Achn229811, Achn347071, Achn327491, Achn136091, Achn079671, Achn384891, Achn198451, Achn115821, Achn247421, Achn361241, Achn012971, Achn125951, Achn347681, Achn347061, Achn372501, Achn327611,
Achn361851, Achn229481, Achn370291, Achn378721, Achn252771, Achn243821, Achn002301, Achn025201, Achn172761, Achn243241, Achn286741, Achn025841, Achn242821, Achn076381, Achn226121, Achn325901, Achn346801, Achn057231, Achn189341, Achn261511, Achn098281, Achn187801, Achn111651, Achn197131, Achn071611,
Achn287301, Achn348841, Achn149131, Achn332151, Achn274581, Achn192811, Achn197681, Achn136651, Achn307131, Achn112131, Achn049591, Achn219611, Achn000681, Achn112031, Achn344711, Achn356251, Achn083971, Achn329421, Achn111251, Achn250291, Achn072711, Achn313121, Achn276691, Achn383441, Achn215301,
Achn055801, Achn305841, Achn261721, Achn011361, Achn060081, Achn150281, Achn307151, Achn267591, Achn210101, Achn097601, Achn298931, Achn296971, Achn200161, Achn133241, Achn173331, Achn317141, Achn053661, Achn024931, Achn280391, Achn277571, Achn045981, Achn044771, Achn231221, Achn055521, Achn287861,
Achn362711, Achn033171, Achn346821, Achn239861, Achn076821, Achn023111, Achn214201, Achn088871, Achn144921, Achn265311, Achn191431, Achn276261, Achn084221, Achn245841, Achn336641, Achn250781, Achn272051, Achn375041, Achn286841, Achn131411, Achn367811, Achn213251, Achn026881, Achn221311, Achn185081,
Achn189951, Achn173921, Achn204511, Achn163961, Achn141451, Achn284941, Achn256401, Achn307981, Achn173421, Achn353311, Achn033631, Achn021101, Achn385181, Achn247491, Achn339001, Achn160951, Achn132341, Achn171881, Achn044671, Achn078681, Achn103261, Achn015091, Achn340971, Achn027811, Achn112231,
Achn337001, Achn230421, Achn171961, Achn224821, Achn019431, Achn106761, Achn334051, Achn238431, Achn323201, Achn016941, Achn300221, Achn018951, Achn205641, Achn097721, Achn136551, Achn366531, Achn203701, Achn304701, Achn212231, Achn072371, Achn119711, Achn268151, Achn227131, Achn166151, Achn159441,
Achn124171, Achn149381, Achn082081, Achn000611, Achn042821, Achn282841, Achn084071, Achn011781, Achn017691, Achn391121, Achn019591, Achn086361, Achn194211, Achn280261, Achn223191, Achn270251, Achn191041, Achn114161, Achn220931, Achn195861, Achn117091, Achn225131, Achn341451, Achn163371, Achn247671,
Achn170211, Achn114041, Achn321691, Achn256001, Achn368751, Achn203311, Achn379461, Achn001491, Achn207951, Achn136861, Achn073111, Achn142711, Achn190991, Achn328531, Achn301361, Achn293061, Achn066851, Achn104831, Achn033991, Achn056931, Achn385571, Achn389171, Achn294241, Achn015531, Achn218321,
Achn265301, Achn369361, Achn262241, Achn097441, Achn211281, Achn066561, Achn288031, Achn126751, Achn046391, Achn118771, Achn044661, Achn235761, Achn321231, Achn302721, Achn114351, Achn305291, Achn319581, Achn126211, Achn140531, Achn263161, Achn249011, Achn087571, Achn055381, Achn135331, Achn125471,
Achn222441, Achn119301, Achn124911, Achn159361, Achn276891, Achn307011, Achn112421, Achn057211, Achn156251, Achn043001, Achn096391, Achn036981, Achn198121, Achn062601, Achn283881, Achn121811, Achn159501, Achn076281, Achn145231, Achn159601, Achn221241, Achn123851, Achn359251, Achn203411, Achn315501,
Achn266811, Achn346861, Achn149861, Achn312971, Achn140261, Achn112021, Achn046401, Achn141251, Achn167131, Achn199381, Achn054941, Achn087281, Achn094451, Achn161981, Achn385321, Achn125911, Achn290251, Achn262601, Achn018871, Achn161041, Achn286081, Achn255571, Achn105041, Achn126261, Achn048461,
Achn177321, Achn315801, Achn139091, Achn054441, Achn381171, Achn170751, Achn318721, Achn365561, Achn256411, Achn372461, Achn006941, Achn247091, Achn063581, Achn263211, Achn158131, Achn140541, Achn072411, Achn101661, Achn303471, Achn207101, Achn016291, Achn050431, Achn096961, Achn034531, Achn242161,
Achn118071, Achn327831, Achn136491, Achn087021, Achn028721, Achn303461, Achn293131, Achn190171, Achn143621, Achn192341, Achn215811, Achn084511, Achn314121, Achn363631, Achn098741, Achn208441, Achn274731, Achn024721, Achn019901, Achn019171, Achn257391, Achn174281, Achn273831, Achn308181, Achn374781,
Achn140981, Achn155721, Achn088431, Achn040731, Achn007271, Achn290581, Achn306671, Achn272031, Achn183721, Achn192761, Achn010921, Achn346761, Achn056631, Achn351951, Achn098971, Achn387351, Achn197621, Achn342651, Achn345831, Achn311851, Achn318691, Achn150781, Achn084241, Achn040201, Achn162821,
Achn157281, Achn235801, Achn275441, Achn204791, Achn165421, Achn122841, Achn244291, Achn077241, Achn390151, Achn204541, Achn351921, Achn041331, Achn104111, Achn099291, Achn185771, Achn022351, Achn369031, Achn383751, Achn021601, Achn280501, Achn097931, Achn044681, Achn044071, Achn133881, Achn198191,
Achn210331, Achn057351, Achn111581, Achn343561, Achn221271, Achn025041, Achn387161, Achn068301, Achn259991, Achn156611, Achn051001, Achn171341, Achn313271, Achn002531, Achn133181, Achn027081, Achn207491, Achn314221, Achn093811, Achn355601, Achn386631, Achn161031, Achn084041, Achn174561, Achn098681,
Achn374661, Achn114511, Achn310671, Achn001961, Achn365811, Achn285371, Achn317571, Achn159971, Achn025071, Achn287761, Achn091141, Achn156831, Achn385361, Achn380021, Achn357941, Achn202281, Achn213031, Achn248301, Achn129311, Achn204411, Achn201231, Achn239141, Achn010141, Achn279371, Achn083231,
Achn304391, Achn328491, Achn265651, Achn058521, Achn347471, Achn187031, Achn046711, Achn037211, Achn357811, Achn183421, Achn106461, Achn337091, Achn104031, Achn380361, Achn350951, Achn213211, Achn122491, Achn245251, Achn070781, Achn323261, Achn062241, Achn182621, Achn201551, Achn304961, Achn042631,
Achn100721, Achn167091, Achn382861, Achn277391, Achn178741, Achn020991, Achn194811, Achn251691, Achn106941, Achn113931, Achn073551, Achn096681, Achn083311, Achn093991, Achn310691, Achn365621, Achn327301, Achn312251, Achn212391, Achn014211, Achn289761, Achn159651, Achn091941, Achn225321, Achn256451,
Achn306871, Achn143531, Achn016651, Achn384531, Achn049841, Achn140191, Achn089491, Achn216361, Achn014941, Achn266361, Achn388991, Achn270071, Achn092171, Achn352731, Achn386591, Achn373471, Achn288761, Achn035341, Achn387711, Achn008361, Achn192001, Achn053461, Achn100971, Achn107101, Achn067431,
Achn103941, Achn233341, Achn061291, Achn259671, Achn010221, Achn366081, Achn011791, Achn246891, Achn239411, Achn257241, Achn059001, Achn205831, Achn172371, Achn176121, Achn177921, Achn024391, Achn050861, Achn159321, Achn258981, Achn153831, Achn136601, Achn109771, Achn230031, Achn151451, Achn153961,
Achn129011, Achn175751, Achn257681, Achn103591, Achn301341, Achn378641, Achn098811, Achn387901, Achn057861, Achn187341, Achn038121, Achn063091, Achn017461, Achn145861, Achn183211, Achn329801, Achn130211, Achn369771, Achn287001, Achn037261, Achn313461, Achn332581, Achn384111, Achn224991, Achn075661,
Achn201021, Achn152351, Achn313341, Achn225461, Achn307291, Achn211161, Achn082541, Achn390361, Achn131471, Achn053851, Achn376421, Achn341361, Achn251831, Achn241241, Achn356731, Achn218101, Achn154281, Achn173271, Achn131141, Achn251571, Achn284511, Achn377851, Achn321451, Achn116311, Achn377301,
Achn036861, Achn140661, Achn154261, Achn349741, Achn029591, Achn277441, Achn157101, Achn154911, Achn259221, Achn108711, Achn221511, Achn381121, Achn122551, Achn298511, Achn193401, Achn116571, Achn049921, Achn085591, Achn199451, Achn117511, Achn130451, Achn102341, Achn311831, Achn351431, Achn371591,
Achn005301, Achn061321, Achn266291, Achn131551, Achn006201, Achn320881, Achn377221, Achn278971, Achn084721, Achn072961, Achn324651, Achn222531, Achn001471, Achn242541, Achn372031, Achn218391, Achn213371, Achn283371, Achn228471, Achn236301, Achn069831, Achn359551, Achn370061, Achn197381, Achn328081,
Achn218571, Achn130351, Achn201991, Achn042571, Achn389051, Achn139831, Achn172301, Achn075691, Achn015361, Achn156941, Achn231641, Achn222081, Achn314441, Achn119291, Achn233721, Achn260251, Achn097071, Achn092221, Achn248151, Achn217261, Achn378831, Achn087101, Achn223921, Achn087861, Achn253241,
Achn379771, Achn271911, Achn206571, Achn035601, Achn183271, Achn121461, Achn032211, Achn094611, Achn155621, Achn275701, Achn259901, Achn004731, Achn122201, Achn142681, Achn350151, Achn316231, Achn114641, Achn210411, Achn002231, Achn287091, Achn216321, Achn242131, Achn205191, Achn149661, Achn326201,
Achn360501, Achn379071, Achn042721, Achn355501, Achn168881, Achn136311, Achn267521, Achn071571, Achn033901, Achn037311, Achn388411, Achn347791, Achn064401, Achn356121, Achn314571, Achn009351, Achn213651, Achn150201, Achn140871, Achn162121, Achn082211, Achn256751, Achn178121, Achn289711, Achn133901,
Achn101201, Achn202161, Achn006261, Achn255021, Achn272221, Achn370621, Achn143031, Achn195181, Achn268681, Achn255871, Achn045471, Achn350491, Achn205501, Achn028911, Achn185831, Achn055641, Achn245001, Achn073031, Achn374441, Achn295801, Achn207911, Achn325661, Achn006151, Achn046721, Achn096841,
Achn081951, Achn016521, Achn156121, Achn007261, Achn220821, Achn251791, Achn237301, Achn215161, Achn073831, Achn060981, Achn141101, Achn172541, Achn116301, Achn373261, Achn339671, Achn298731, Achn011801, Achn218941, Achn189511, Achn214711, Achn390811, Achn152481, Achn067131, Achn120381, Achn211751,
Achn114441, Achn006221, Achn153421, Achn318511, Achn201901, Achn274191, Achn313701, Achn321431, Achn108021, Achn006981, Achn121781, Achn133611, Achn213571, Achn310521, Achn300901, Achn236101, Achn340211, Achn007221, Achn067071, Achn076851, Achn210781, Achn151711, Achn207681, Achn341951, Achn249581,
Achn116131, Achn330921, Achn070581, Achn003651, Achn351961, Achn098341, Achn298281, Achn046551, Achn293381, Achn000801, Achn017241, Achn213891, Achn115851, Achn098901, Achn192361, Achn290551, Achn152691, Achn242241, Achn062701, Achn084791, Achn355241, Achn069991, Achn095981, Achn147111, Achn347091,
Achn247571, Achn086471, Achn181221, Achn167261, Achn190601, Achn200131, Achn280061, Achn053601, Achn256771, Achn262191, Achn304381, Achn379391, Achn279431, Achn327981, Achn267561, Achn035001, Achn155511, Achn051141, Achn270881, Achn348201, Achn089051, Achn134501, Achn352091, Achn095501, Achn249641,
Achn246631, Achn272721, Achn159421, Achn312171, Achn363141, Achn086031, Achn166071, Achn056961, Achn238611, Achn313071, Achn120711, Achn337191, Achn153901, Achn384461, Achn343811, Achn147381, Achn015961, Achn147411, Achn331801, Achn227391, Achn301821, Achn021581, Achn231311, Achn020901, Achn072811,
Achn298241, Achn208561, Achn016861, Achn062951, Achn041581, Achn142141, Achn386571, Achn031771, Achn351991, Achn091591, Achn070721, Achn333491, Achn033241, Achn260261, Achn322971, Achn010031, Achn192381, Achn303331, Achn045141, Achn215491, Achn347591, Achn010131, Achn144651, Achn262911, Achn197451,
Achn144571, Achn174971, Achn329471, Achn361811, Achn150721, Achn222471, Achn371301, Achn323421, Achn129071, Achn356111, Achn249851, Achn178791, Achn343781, Achn176991, Achn098101, Achn315201, Achn241551, Achn163401, Achn296891, Achn181691, Achn316991, Achn348271, Achn040121, Achn340001, Achn187071,
Achn166711, Achn209621, Achn106491, Achn188961, Achn361771, Achn356821, Achn001301, Achn237491, Achn163061, Achn023751, Achn230041, Achn335011, Achn296911, Achn193551, Achn038101, Achn259681, Achn346791, Achn238511, Achn265621, Achn209581, Achn120791, Achn086681, Achn050801, Achn085921, Achn390401,
Achn146391, Achn017001, Achn201211, Achn244181, Achn387221, Achn079721, Achn005081, Achn157621, Achn242311, Achn045181, Achn312211, Achn208591, Achn319641, Achn079541, Achn309781, Achn069291, Achn338511, Achn223211, Achn308411, Achn174301, Achn124691, Achn367961, Achn015901, Achn267061, Achn055601,
Achn353791, Achn385301, Achn041641, Achn353671, Achn213081, Achn275071, Achn351301, Achn011491, Achn349131, Achn355471, Achn047001, Achn211581, Achn252841, Achn014021, Achn318951, Achn371241, Achn131451, Achn018281, Achn105131, Achn114411, Achn334801, Achn199611, Achn142121, Achn046601, Achn071991,
Achn020961, Achn370861, Achn074911, Achn196821, Achn286441, Achn251461, Achn157181, Achn034481, Achn365111, Achn033161, Achn175791, Achn166461, Achn214151, Achn016671, Achn281531, Achn127691, Achn294331, Achn070151, Achn096501, Achn306261, Achn321441, Achn096751, Achn302351, Achn135761, Achn238931,
Achn294681, Achn118251, Achn117031, Achn087961, Achn188761, Achn389541, Achn264721, Achn099281, Achn079201, Achn300161, Achn227811, Achn105091, Achn291231, Achn103581, Achn346221, Achn027471, Achn274651, Achn318701, Achn343061, Achn085791, Achn383661, Achn196141, Achn257721, Achn035851, Achn068961,
Achn114311, Achn041381, Achn213311, Achn159181, Achn354571, Achn203841, Achn268271, Achn210431, Achn059371, Achn058961, Achn193561, Achn304761, Achn109411, Achn223661, Achn004521, Achn314961, Achn084671, Achn269191, Achn175721, Achn191021, Achn230941, Achn002701, Achn157191, Achn028071, Achn098731,
Achn003401, Achn149231, Achn344221, Achn381261, Achn193301, Achn054181, Achn377921, Achn205341, Achn024081, Achn388061, Achn283191, Achn126251, Achn059511, Achn152901, Achn094181, Achn115581, Achn306961, Achn264541, Achn032541, Achn238191, Achn300101, Achn313451, Achn151111, Achn133861, Achn203071,
Achn142391, Achn210071, Achn334981, Achn083691, Achn008591, Achn299871, Achn261521, Achn097611, Achn287441, Achn002671, Achn375761, Achn076771, Achn350461, Achn038071, Achn169991, Achn223171, Achn352861, Achn308541, Achn271321, Achn142471, Achn333601, Achn220791, Achn390891, Achn120641, Achn060561,
Achn333641, Achn181891, Achn237331, Achn273671, Achn095851, Achn321661, Achn198581, Achn048251, Achn068401, Achn026811, Achn134981, Achn153531, Achn118941, Achn242871, Achn139911, Achn116591, Achn286831, Achn209751, Achn151251, Achn178411, Achn308031, Achn276461, Achn074181, Achn356961, Achn347321,
Achn019311, Achn255141, Achn197921, Achn279251, Achn299721, Achn234291, Achn180781, Achn187541, Achn232801, Achn132651, Achn276191, Achn012921, Achn223371, Achn138651, Achn387341, Achn032271, Achn271691, Achn375181, Achn138601, Achn157691, Achn075301, Achn194221, Achn357861, Achn339441, Achn103171,
Achn195301, Achn299531, Achn022341, Achn015671, Achn206051, Achn097321, Achn104601, Achn175451, Achn245091, Achn275831, Achn108541, Achn038421, Achn276471, Achn125431, Achn113861, Achn043171, Achn050691, Achn099951, Achn057661, Achn309351, Achn286861, Achn163741, Achn067821, Achn197751, Achn330531,
Achn266871, Achn187791, Achn251351, Achn255301, Achn360361, Achn196941, Achn143701, Achn140021, Achn236011, Achn298301, Achn007941, Achn229351, Achn146721, Achn014751, Achn280051, Achn307211, Achn213381, Achn068821, Achn001571, Achn346991, Achn209371, Achn223621, Achn362631, Achn133281, Achn229191,
Achn250251, Achn256301, Achn159371, Achn067941, Achn228891, Achn230981, Achn380091, Achn223891, Achn242981, Achn381731, Achn082971, Achn252751, Achn174851, Achn154221, Achn377211, Achn045681, Achn135361, Achn142421, Achn355341, Achn326171, Achn063401, Achn112611, Achn204941, Achn015131, Achn107001,
Achn355261, Achn018521, Achn148281, Achn316121, Achn382551, Achn063851, Achn365641, Achn281431, Achn373731, Achn294311, Achn124391, Achn275501, Achn243661, Achn377111, Achn169081, Achn101831, Achn005361, Achn053161, Achn331431, Achn298911, Achn196601, Achn301861, Achn389501, Achn269571, Achn153881,
Achn102211, Achn174811, Achn044731, Achn370011, Achn040111, Achn322481, Achn031461, Achn367791, Achn386801, Achn159131, Achn092491, Achn374461, Achn164501, Achn156811, Achn387751, Achn313851, Achn157351, Achn297041, Achn263781, Achn320391, Achn059021, Achn084001, Achn284091, Achn333971, Achn290061,
Achn346001, Achn163701, Achn128531, Achn280561, Achn095191, Achn371841, Achn312611, Achn124651, Achn120091, Achn347541, Achn292461, Achn073861, Achn191211, Achn067811, Achn136451, Achn259421, Achn279491, Achn233781, Achn223931, Achn204001, Achn068471, Achn371381, Achn363621, Achn327421, Achn340581,
Achn107111, Achn157341, Achn252931, Achn293781, Achn123181, Achn192741, Achn387201, Achn052291, Achn352051, Achn351541, Achn033011, Achn017601, Achn147891, Achn372881, Achn090061, Achn317651, Achn187861, Achn174801, Achn336181, Achn049611, Achn067211, Achn080731, Achn302751, Achn280981, Achn236991,
Achn207771, Achn184491, Achn191241, Achn247801, Achn355141, Achn036741, Achn007511, Achn008321, Achn107551, Achn125391, Achn381871, Achn108651, Achn316601, Achn370741, Achn365861, Achn254911, Achn336071, Achn107061, Achn309271, Achn021211, Achn174571, Achn112501, Achn065101, Achn339861, Achn329651,
Achn209391, Achn224151, Achn048711, Achn375061, Achn078981, Achn382911, Achn162781, Achn380851, Achn239651, Achn096511, Achn194841, Achn374941, Achn246531, Achn215201, Achn258921, Achn259371, Achn351821, Achn359841, Achn261061, Achn088881, Achn026161, Achn182811, Achn358731, Achn072011, Achn323981,
Achn234031, Achn365051, Achn195261, Achn327371, Achn064081, Achn174591, Achn156231, Achn298001, Achn324661, Achn217781, Achn136461, Achn334351, Achn007691, Achn355841, Achn107521, Achn301401, Achn024131, Achn102481, Achn003331, Achn005411, Achn157551, Achn140551, Achn188891, Achn208041, Achn278901,
Achn342191, Achn275771, Achn105101, Achn130901, Achn107421, Achn209941, Achn203301, Achn212661, Achn047421, Achn164181, Achn135741, Achn251471, Achn013981, Achn291711, Achn250281, Achn267461, Achn225071, Achn087741, Achn388881, Achn299151, Achn040411, Achn119841, Achn173951, Achn124251, Achn085701,
Achn282071, Achn096901, Achn182761, Achn086671, Achn257191, Achn057701, Achn055411, Achn340871, Achn158881, Achn356141, Achn282771, Achn203971, Achn019871, Achn186321, Achn233821, Achn140421, Achn068201, Achn318801, Achn072571, Achn043121, Achn118911, Achn339501, Achn027261, Achn152631, Achn280401,
Achn346911, Achn254901, Achn241101, Achn000971, Achn163841, Achn133131, Achn294221, Achn045061, Achn265811, Achn182291, Achn299181, Achn139481, Achn150691, Achn383521, Achn082611, Achn008421, Achn026361, Achn227481, Achn290421, Achn119651, Achn284481, Achn334781, Achn248941, Achn237571, Achn355451,
Achn194561, Achn314881, Achn278141, Achn346591, Achn386131, Achn052561, Achn083631, Achn269671, Achn390221, Achn208531, Achn125691, Achn309461, Achn116621, Achn372731, Achn338991, Achn360551, Achn095151, Achn262771, Achn068591, Achn017181, Achn149811, Achn117551, Achn334221, Achn029761, Achn381901,
Achn386151, Achn054611, Achn128461, Achn362271, Achn269631, Achn267641, Achn144371, Achn218031, Achn365361, Achn155031, Achn150561, Achn104521, Achn368681, Achn261301, Achn285141, Achn007801, Achn116771, Achn288741, Achn159221, Achn036991, Achn361081, Achn117251, Achn372381, Achn192211, Achn241701,
Achn213951, Achn043071, Achn079311, Achn026781, Achn173381, Achn075191, Achn094921, Achn033571, Achn102941, Achn307371, Achn073981, Achn089731, Achn111591, Achn063061, Achn331041, Achn351601, Achn271831, Achn070771, Achn069591, Achn060851, Achn202451, Achn002561, Achn154181, Achn160261, Achn317741,
Achn054921, Achn083571, Achn383691, Achn212171, Achn328051, Achn386931, Achn133081, Achn008941, Achn030501, Achn348491, Achn389911, Achn024361, Achn141811, Achn317331, Achn319451, Achn233211, Achn171431, Achn172801, Achn148561, Achn273131, Achn256881, Achn183231, Achn189781, Achn211991, Achn138531,
Achn045871, Achn074871, Achn270241, Achn254351, Achn345761, Achn080231, Achn033421, Achn205001, Achn288871, Achn092091, Achn158601, Achn011711, Achn038541, Achn053951, Achn212161, Achn013641, Achn259981, Achn327251, Achn340811, Achn344931, Achn146401, Achn374471, Achn258971, Achn347151, Achn365521,
Achn267611, Achn054831, Achn012881, Achn351611, Achn005761, Achn191911, Achn181551, Achn366421, Achn383951, Achn078511, Achn193121, Achn077271, Achn221851, Achn069211, Achn094061, Achn147331, Achn150121, Achn081871, Achn053211, Achn239891, Achn076271, Achn223741, Achn389041, Achn038391, Achn341781,
Achn148361, Achn313581, Achn178141, Achn070291, Achn158931, Achn046191, Achn226101, Achn224681, Achn361961, Achn228461, Achn267531, Achn031261, Achn212321, Achn135311, Achn221881, Achn181841, Achn149991, Achn000401, Achn358061, Achn373301, Achn138751, Achn318581, Achn167731, Achn283641, Achn079331,
Achn053471, Achn203321, Achn228751, Achn333131, Achn048651, Achn166611, Achn238481, Achn364901, Achn339541, Achn267511, Achn344721, Achn270381, Achn021811, Achn019811, Achn039951, Achn303981, Achn088251, Achn358571, Achn184891, Achn337781, Achn187571, Achn159631, Achn213041, Achn321271, Achn102271,
Achn286981, Achn368661, Achn132331, Achn274691, Achn204051, Achn094301, Achn205461, Achn290531, Achn141301, Achn383611, Achn368351, Achn254641, Achn303421, Achn357571, Achn033921, Achn329431, Achn149481, Achn194701, Achn261361, Achn252721, Achn013151, Achn242051, Achn199281, Achn166471, Achn068601,
Achn252521, Achn382081, Achn293661, Achn149651, Achn056831, Achn015161, Achn224751, Achn008091, Achn323501, Achn375591, Achn291601, Achn286541, Achn065011, Achn257921, Achn127281, Achn055681, Achn313221, Achn036431, Achn017961, Achn301391, Achn292111, Achn066511, Achn310471, Achn330831, Achn021961,
Achn387681, Achn375431, Achn109371, Achn214881, Achn321551, Achn128271, Achn120271, Achn317551, Achn151751, Achn076841, Achn043431, Achn309481, Achn311411, Achn259101, Achn354731, Achn063001, Achn270741, Achn334631, Achn144741, Achn121691, Achn287701, Achn163931, Achn367361, Achn307921, Achn175371,
Achn342131, Achn377041, Achn044781, Achn265021, Achn079401, Achn277701, Achn232511, Achn215931, Achn335221, Achn223031, Achn019181, Achn353451, Achn155931, Achn193261, Achn216411, Achn122331, Achn250731, Achn160301, Achn057461, Achn328801, Achn355631, Achn248951, Achn106961, Achn234821, Achn164011,
Achn257851, Achn128211, Achn059761, Achn347701, Achn153231, Achn358791, Achn109821, Achn292161, Achn314401, Achn017201, Achn116231, Achn208221, Achn203581, Achn023711, Achn296261, Achn045361, Achn079941, Achn388901, Achn379341, Achn199891, Achn071531, Achn164721, Achn242601, Achn258381, Achn257991,
Achn335681, Achn248381, Achn154251, Achn178711, Achn107021, Achn183571, Achn081111, Achn044201, Achn168411, Achn016751, Achn067021, Achn034901, Achn295781, Achn300421, Achn052131, Achn253061, Achn359031, Achn096791, Achn322361, Achn365081, Achn070251, Achn190111, Achn120311, Achn379781, Achn341251,
Achn039541, Achn370701, Achn300991, Achn168681, Achn379421, Achn092791, Achn194141, Achn210721, Achn333931, Achn298531, Achn075601, Achn202531, Achn095091, Achn170611, Achn067191, Achn248311, Achn172881, Achn123441, Achn166701, Achn112041, Achn116271, Achn258331, Achn095891, Achn341191, Achn200901
